Fe-Mo cofactor biosynthesis in Methanosarcina spelaei

Class: Cofactor biosynthesis. Proteins placed by automatic annotation (unreviewed entries).

Other members. Genes: ASJ81_01040 (A0A2A2HYM2), ASJ81_01255 (A0A2A2HYN6)
